# Cell wall organisation > cutin and suberin > export > wax lipid exporter (CER5)

Organism: Oryza alta
Source: MapMan bin assignment (PLAZA 5.0)

Genes assigned to this bin (1):
- GWHGAZTO082402

Identifier: 21.9.4.2
Parent bin: Cell wall organisation > cutin and suberin > export
